One subsystem of AGORA2 Klebsiella pneumoniae ERR2221368, a genome-scale metabolic model of Klebsiella pneumoniae ERR2221368, version 2.01: 191 reactions and 30 genes (part 1 of 2).
Reactions are grouped by the subsystem they have in other AGORA2 strains.

- 14-methyl-hexa-decanoyl-ACP + CoA <=> acyl carrier protein + fa12coa,Anteiso-C17:0 CoA Anteisoheptadecanoyl-CoA in the cytoplasm. 14-methyl-hexa-decanoyl-ACP[acyl-carrier-protein] transferase (EC 2.3.1.180), encoded by ERR2221368.contigs.RAST.CDS.566 or ERR2221368.contigs.RAST.CDS.3702. MetaNetX MNXR53361.
- 2-methylbutanoyl-CoA(4-) + acyl carrier protein <=> 2-methylbutanoyl-ACP,2-methylbutyryl-ACP + CoA in the cytoplasm. 2-methylbutanoyl-CoA[acyl-carrier-protein] transferase (EC 2.3.1.180), encoded by ERR2221368.contigs.RAST.CDS.566 or ERR2221368.contigs.RAST.CDS.3702. MetaNetX MNXR53357.
- 12-methyl-tetra-decanoyl-ACP + CoA <=> acyl carrier protein + fa4coa,Anteiso-C15:0 CoA Anteisopentadecanoyl-CoA in the cytoplasm. 12-methyl-tetra-decanoyl-ACP[acyl-carrier-protein] transferase (EC 2.3.1.180), encoded by ERR2221368.contigs.RAST.CDS.3702 or ERR2221368.contigs.RAST.CDS.566. MetaNetX MNXR53360.
- acyl carrier protein + isobutyryl-CoA(4-) <=> 2-methylpropionyl-ACP,isobutyryl-ACP + CoA in the cytoplasm. 2-methylpropionyl-CoA[acyl-carrier-protein] transferase (EC 2.3.1.180), encoded by ERR2221368.contigs.RAST.CDS.3702 or ERR2221368.contigs.RAST.CDS.566. MetaNetX MNXR53359.
- 14-methyl-pentadecanoyl-ACP + CoA <=> acyl carrier protein + fa6coa,Iso-C16:0 CoA Isohexadecanoyl-CoA in the cytoplasm. 14-methyl-pentadecanoyl-ACP[acyl-carrier-protein] transferase (EC 2.3.1.180), encoded by ERR2221368.contigs.RAST.CDS.566 or ERR2221368.contigs.RAST.CDS.3702. MetaNetX MNXR53365.
- 15-methyl-hexa-decanoyl-ACP + CoA <=> acyl carrier protein + fa11coa, Iso-C17:0 CoA Isoheptadecanoyl-CoA in the cytoplasm. 15-methyl-hexa-decanoyl-ACP[acyl-carrier-protein] transferase (EC 2.3.1.180), encoded by ERR2221368.contigs.RAST.CDS.3702 or ERR2221368.contigs.RAST.CDS.566. MetaNetX MNXR53363.
- 13-methyl-tetra-decanoyl-ACP + CoA <=> acyl carrier protein + fa3coa,Iso-C15:0 CoA Isopentadecanoyl-CoA in the cytoplasm. 13-methyl-tetra-decanoyl-ACP[acyl-carrier-protein] transferase (EC 2.3.1.180), encoded by ERR2221368.contigs.RAST.CDS.3702 or ERR2221368.contigs.RAST.CDS.566. MetaNetX MNXR53362.
- 12-methyl-tridecanoyl-ACP + CoA <=> acyl carrier protein + fa1coa,Iso-C14:0 CoA Isotetradecanoyl-CoA in the cytoplasm. 12-methyl-tridecanoyl-ACP[acyl-carrier-protein] transferase (EC 2.3.1.180), encoded by ERR2221368.contigs.RAST.CDS.3702 or ERR2221368.contigs.RAST.CDS.566. MetaNetX MNXR53364.
- acyl carrier protein + Isovaleryl-CoA <=> 3-methylbutanoyl-ACP,isovaleryl-ACP + CoA in the cytoplasm. 3-methylbutanoyl-CoA[acyl-carrier-protein] transferase (EC 2.3.1.180), encoded by ERR2221368.contigs.RAST.CDS.566 or ERR2221368.contigs.RAST.CDS.3702. MetaNetX MNXR53358.
- CoA + Palmitoyl-ACP (n-C16:0ACP) <=> acyl carrier protein + Palmitoyl-CoA (n-C16:0CoA) in the cytoplasm. hexadecanoyl-ACP[acyl-carrier-protein] transferase (EC 2.3.1.180), encoded by ERR2221368.contigs.RAST.CDS.3702 or ERR2221368.contigs.RAST.CDS.566. MetaNetX MNXR78083.
- CoA + Octadecanoyl-ACP (n-C18:0ACP) <=> acyl carrier protein + Stearoyl-CoA (n-C18:0CoA) in the cytoplasm. stearyl-ACP[acyl-carrier-protein] transferase (EC 2.3.1.180), encoded by ERR2221368.contigs.RAST.CDS.3702 or ERR2221368.contigs.RAST.CDS.566. MetaNetX MNXR53368.
- CoA + Myristoyl-ACP (n-C14:0ACP) <=> acyl carrier protein + Tetradecanoyl-CoA (n-C14:0CoA) in the cytoplasm. tetradecanoyl-ACP[acyl-carrier-protein] transferase (EC 2.3.1.180), encoded by ERR2221368.contigs.RAST.CDS.566 or ERR2221368.contigs.RAST.CDS.3702. MetaNetX MNXR53366.
- 1-tetradecanoyl-sn-glycerol 3-phosphate + Tetradecanoyl-CoA (n-C14:0CoA) => CoA + 1,2-ditetradecanoyl-sn-glycerol 3-phosphate in the cytoplasm. myristoyl-1-acylglycerol-3-phosphate O-acyltransferase (EC 2.3.1.51), encoded by ERR2221368.contigs.RAST.CDS.788. MetaNetX MNXR94333.
- CTP + H+ + 1,2-ditetradecanoyl-sn-glycerol 3-phosphate => CDP-1,2-ditetradecanoylglycerol + Diphosphate in the cytoplasm. CDP-diacylglycerol synthetase (n-C14:0) (EC 2.7.7.41), encoded by ERR2221368.contigs.RAST.CDS.2725. MetaNetX MNXR82152.
- CDP-1,2-ditetradecanoylglycerol + H2O => CMP + 2 H+ + 1,2-ditetradecanoyl-sn-glycerol 3-phosphate in the cytoplasm. CDP-Diacylglycerol pyrophostatase (n-C14:0) (EC 3.6.1.26), encoded by ERR2221368.contigs.RAST.CDS.2611. MetaNetX MNXR81884.
- CDP-1,2-ditetradecanoylglycerol + Glycerol 3-phosphate => CMP + H+ + Phosphatidylglycerophosphate (ditetradecanoyl, n-C14:0) in the cytoplasm. Phosphatidylglycerol synthase (n-C14:0) (EC 2.7.8.5), encoded by ERR2221368.contigs.RAST.CDS.4229. MetaNetX MNXR69693.
- H2O + Phosphatidylglycerophosphate (ditetradecanoyl, n-C14:0) => Phosphatidylglycerol (ditetradecanoyl, n-C14:0) + phosphate in the cytoplasm. phosphatidylglycerol phosphate phosphatase (n-C14:0) (EC 3.1.3.27), encoded by ERR2221368.contigs.RAST.CDS.1762 or ERR2221368.contigs.RAST.CDS.1417. MetaNetX MNXR94243.
- 2 Phosphatidylglycerol (ditetradecanoyl, n-C14:0) <=> cardiolipin (tetratetradecanoyl, n-C14:0) + Glycerol in the cytoplasm. myristoyl-cardiolipin synthase (EC 2.7.8.-), encoded by ERR2221368.contigs.RAST.CDS.4454 or ERR2221368.contigs.RAST.CDS.2259. MetaNetX MNXR94338.
- 2 Phosphatidylglycerol (dihexadecanoyl, n-C16:0) <=> cardiolipin (tetrahexadecanoyl, n-C16:0) + Glycerol in the cytoplasm. palmitoyl-cardiolipin synthase (EC 2.7.8.-), encoded by ERR2221368.contigs.RAST.CDS.2259 or ERR2221368.contigs.RAST.CDS.4454. MetaNetX MNXR80553.
- 2 Phosphatidylglycerol (dioctadecanoyl, n-C18:0) <=> cardiolipin (tetraoctadecanoyl, n-C18:0) + Glycerol in the cytoplasm. stearoyl-cardiolipin synthase (EC 2.7.8.-), encoded by ERR2221368.contigs.RAST.CDS.2259 or ERR2221368.contigs.RAST.CDS.4454. MetaNetX MNXR80555.
- 2 Phosphatidylglycerol (12-methyl-tetradecanoyl, anteiso-C15) <=> cardiolipin (12-methyl-tetradecanoyl, anteiso-C15) + Glycerol in the cytoplasm. anteisopentadecanoyl-cardiolipin synthase (EC 2.7.8.-), encoded by ERR2221368.contigs.RAST.CDS.2259 or ERR2221368.contigs.RAST.CDS.4454. MetaNetX MNXR80560.
- 2 Phosphatidylglycerol (14-methyl-hexadecanoyl, anteiso-C17) <=> cardiolipin (14-methyl-hexadecanoyl, anteiso-C17) + Glycerol in the cytoplasm. anteisoheptadecanoyl-cardiolipin synthase (EC 2.7.8.-), encoded by ERR2221368.contigs.RAST.CDS.2259 or ERR2221368.contigs.RAST.CDS.4454. MetaNetX MNXR80557.
- 2 Phosphatidylglycerol (12-methyltridecanoyl, iso-C14) <=> cardiolipin (12-methyl-tridecanoyl, iso-C14) + Glycerol in the cytoplasm. isotetradecanoyl-cardiolipin synthase (EC 2.7.8.-), encoded by ERR2221368.contigs.RAST.CDS.4454 or ERR2221368.contigs.RAST.CDS.2259. MetaNetX MNXR80558.
- 2 Phosphatidylglycerol (13-methyltetradecanoyl, iso-C15) <=> cardiolipin (13-methyl-tetradecanoyl, iso-C15) + Glycerol in the cytoplasm. isopentadecanoyl-cardiolipin synthase (EC 2.7.8.-), encoded by ERR2221368.contigs.RAST.CDS.4454 or ERR2221368.contigs.RAST.CDS.2259. MetaNetX MNXR80559.
- 2 Phosphatidylglycerol (14-methylpentadecanoyl, iso-C16) <=> cardiolipin (14-methyl-pentadecanoyl, iso-C16) + Glycerol in the cytoplasm. isohexadecanoyl-cardiolipin synthase (EC 2.7.8.-), encoded by ERR2221368.contigs.RAST.CDS.4454 or ERR2221368.contigs.RAST.CDS.2259. MetaNetX MNXR80561.
- 2 Phosphatidylglycerol (15-methyl-hexadecanoyl, iso-C17) <=> cardiolipin (15-methyl-hexadecanoyl, iso-C17) + Glycerol in the cytoplasm. isoheptadecanoyl-cardiolipin synthase (EC 2.7.8.-), encoded by ERR2221368.contigs.RAST.CDS.4454 or ERR2221368.contigs.RAST.CDS.2259. MetaNetX MNXR80556.
- Glycerol => 3-Hydroxypropanal + H2O in the cytoplasm. Glycerol dehydratase (EC 4.2.1.30), no gene assigned. MetaNetX MNXR70808.
- Glycerol + NAD+ => glycerone + H+ + NADH in the cytoplasm. Glycerol dehydrogenase (EC 1.1.1.6), encoded by ERR2221368.contigs.RAST.CDS.239 or ERR2221368.contigs.RAST.CDS.2048 or ERR2221368.contigs.RAST.CDS.868. MetaNetX MNXR69172.
- ATP + glycerone => ADP + Dihydroxyacetone phosphate + H+ in the cytoplasm. dihydroxyacetone kinase (EC 2.7.1.29), encoded by ERR2221368.contigs.RAST.CDS.873. MetaNetX MNXR1537.
- Dihydroxyacetone phosphate + H2O => glycerone + phosphate in the cytoplasm. Alkaline Phosphatase (EC 3.1.3.1), encoded by ERR2221368.contigs.RAST.CDS.1807. MetaNetX MNXR662.
- Glycerol 3-phosphate + NAD+ <=> Dihydroxyacetone phosphate + H+ + NADH in the cytoplasm. Glycerol-3-Phosphate Dehydrogenase (NAD) (EC 1.1.1.94), encoded by ERR2221368.contigs.RAST.CDS.2554. MetaNetX MNXR2438.
- ATP + Glycerol => ADP + Glycerol 3-phosphate + H+ in the cytoplasm. Glycerol Kinase (EC 2.7.1.30), encoded by ERR2221368.contigs.RAST.CDS.2615. Rhea 21647; KEGG R00847; MetaNetX MNXR100348.
- Dodecanoyl-ACP (n-C12:0ACP) + Glycerol 3-phosphate => 1-acyl-sn-glycerol 3-phosphate(2-) + acyl carrier protein in the cytoplasm. glycerol-3-phosphate acyltransferase (C12:0) (EC 2.3.1.15), encoded by ERR2221368.contigs.RAST.CDS.3624 or (ERR2221368.contigs.RAST.CDS.3704 and ERR2221368.contigs.RAST.CDS.817). MetaNetX MNXR55513.
- 1-acyl-sn-glycerol 3-phosphate(2-) + Dodecanoyl-ACP (n-C12:0ACP) => acyl carrier protein + 1,2-didodecanoyl-sn-glycerol 3-phosphate in the cytoplasm. 1-tetradecanoyl-sn-glycerol 3-phosphate O-acyltransferase (n-C12:0) (EC 2.3.1.51), encoded by ERR2221368.contigs.RAST.CDS.788. MetaNetX MNXR68311.
- CTP + H+ + 1,2-didodecanoyl-sn-glycerol 3-phosphate => CDP-1,2-didodecanoylglycerol + Diphosphate in the cytoplasm. CDP-diacylglycerol synthetase (n-C12:0) (EC 2.7.7.41), encoded by ERR2221368.contigs.RAST.CDS.2725. MetaNetX MNXR68647.
- CDP-1,2-didodecanoylglycerol + H2O => CMP + 2 H+ + 1,2-didodecanoyl-sn-glycerol 3-phosphate in the cytoplasm. CDP-Diacylglycerol pyrophostatase (n-C12:0) (EC 3.6.1.26), encoded by ERR2221368.contigs.RAST.CDS.2611. MetaNetX MNXR68488.
- CDP-1,2-didodecanoylglycerol + Glycerol 3-phosphate => CMP + H+ + Phosphatidylglycerophosphate (didodecanoyl, n-C12:0) in the cytoplasm. Phosphatidylglycerol synthase (n-C12:0) (EC 2.7.8.5), encoded by ERR2221368.contigs.RAST.CDS.4229. MetaNetX MNXR69692.
- H2O + Phosphatidylglycerophosphate (didodecanoyl, n-C12:0) => Phosphatidylglycerol (didodecanoyl, n-C12:0) + phosphate in the cytoplasm. phosphatidylglycerol phosphate phosphatase (n-C14:0) (EC 3.1.3.27), encoded by ERR2221368.contigs.RAST.CDS.1762 or ERR2221368.contigs.RAST.CDS.1417. MetaNetX MNXR69680.
- CDP-1,2-didodecanoylglycerol + L-serine => CMP + H+ + phosphatidylserine (didodecanoyl, n-C12:0) in the cytoplasm. Phosphatidylserine syntase (n-C12:0) (EC 2.7.8.8), encoded by ERR2221368.contigs.RAST.CDS.596. MetaNetX MNXR69812.
- H+ + phosphatidylserine (didodecanoyl, n-C12:0) => CO2 + phosphatidylethanolamine (didodecanoyl, n-C12:0) in the cytoplasm. Phosphatidylserine decarboxylase (n-C12:0) (EC 4.1.1.65), encoded by ERR2221368.contigs.RAST.CDS.1200. MetaNetX MNXR84034.
- 1-acyl-sn-glycerol 3-phosphate(2-) + H2O => laurate + Glycerol 3-phosphate + H+ in the cytoplasm. Lysophospholipase L1 (2-acylglycerophosphotidate, n-C12:0) (EC 3.1.1.5), encoded by ERR2221368.contigs.RAST.CDS.413. MetaNetX MNXR3269.
- Glycerol 3-phosphate + Myristoyl-ACP (n-C14:0ACP) => 1-tetradecanoyl-sn-glycerol 3-phosphate + acyl carrier protein in the cytoplasm. glycerol-3-phosphate acyltransferase (C14:0) (EC 2.3.1.15), encoded by ERR2221368.contigs.RAST.CDS.3624 or (ERR2221368.contigs.RAST.CDS.3704 and ERR2221368.contigs.RAST.CDS.817). MetaNetX MNXR69065.
- 1-tetradecanoyl-sn-glycerol 3-phosphate + Myristoyl-ACP (n-C14:0ACP) => acyl carrier protein + 1,2-ditetradecanoyl-sn-glycerol 3-phosphate in the cytoplasm. 1-tetradecanoyl-sn-glycerol 3-phosphate O-acyltransferase (n-C14:0) (EC 2.3.1.51), encoded by ERR2221368.contigs.RAST.CDS.788. MetaNetX MNXR81582.
- 1-tetradecanoyl-sn-glycerol 3-phosphate + H2O => Glycerol 3-phosphate + H+ + tetradecanoate (n-C14:0) in the cytoplasm. Lysophospholipase L1 (2-acylglycerophosphotidate, n-C14:0) (EC 3.1.1.5), encoded by ERR2221368.contigs.RAST.CDS.413. MetaNetX MNXR3270.
- Glycerol 3-phosphate + cis-tetradec-7-enoyl-[acyl-carrier protein] (n-C14:1) => 1-tetradec-7-enoyl-sn-glycerol 3-phosphate + acyl carrier protein in the cytoplasm. glycerol-3-phosphate acyltransferase (C14:1) (EC 2.3.1.15), encoded by ERR2221368.contigs.RAST.CDS.3624 or (ERR2221368.contigs.RAST.CDS.817 and ERR2221368.contigs.RAST.CDS.3704). MetaNetX MNXR69066.
- 1-tetradec-7-enoyl-sn-glycerol 3-phosphate + cis-tetradec-7-enoyl-[acyl-carrier protein] (n-C14:1) => acyl carrier protein + 1,2-ditetradec-7-enoyl-sn-glycerol 3-phosphate in the cytoplasm. 1-tetradec-7-enoyl-sn-glycerol 3-phosphate O-acyltransferase (n-C14:1) (EC 2.3.1.51), encoded by ERR2221368.contigs.RAST.CDS.788. MetaNetX MNXR68313.
- CTP + H+ + 1,2-ditetradec-7-enoyl-sn-glycerol 3-phosphate => CDP-1,2-ditetradec-7-enoylglycerol + Diphosphate in the cytoplasm. CDP-diacylglycerol synthetase (n-C14:1) (EC 2.7.7.41), encoded by ERR2221368.contigs.RAST.CDS.2725. MetaNetX MNXR68649.
- CDP-1,2-ditetradec-7-enoylglycerol + H2O => CMP + 2 H+ + 1,2-ditetradec-7-enoyl-sn-glycerol 3-phosphate in the cytoplasm. CDP-Diacylglycerol pyrophostatase (n-C14:1) (EC 3.6.1.26), encoded by ERR2221368.contigs.RAST.CDS.2611. MetaNetX MNXR68490.
- CDP-1,2-ditetradec-7-enoylglycerol + Glycerol 3-phosphate => CMP + H+ + Phosphatidylglycerophosphate (ditetradec-7-enoyl, n-C14:1) in the cytoplasm. Phosphatidylglycerol synthase (n-C14:1) (EC 2.7.8.5), encoded by ERR2221368.contigs.RAST.CDS.4229. MetaNetX MNXR69694.
- H2O + Phosphatidylglycerophosphate (ditetradec-7-enoyl, n-C14:1) => Phosphatidylglycerol (ditetradec-7-enoyl, n-C14:1) + phosphate in the cytoplasm. phosphatidylglycerol phosphate phosphatase (n-C14:1) (EC 3.1.3.27), encoded by ERR2221368.contigs.RAST.CDS.1762 or ERR2221368.contigs.RAST.CDS.1417. MetaNetX MNXR94244.
- CDP-1,2-ditetradec-7-enoylglycerol + L-serine => CMP + H+ + phosphatidylserine (ditetradec-7-enoyl, n-C14:1) in the cytoplasm. Phosphatidylserine syntase (n-C14:1) (EC 2.7.8.8), encoded by ERR2221368.contigs.RAST.CDS.596. MetaNetX MNXR69814.
- H+ + phosphatidylserine (ditetradec-7-enoyl, n-C14:1) => CO2 + phosphatidylethanolamine (ditetradec-7-enoyl, n-C14:1) in the cytoplasm. Phosphatidylserine decarboxylase (n-C14:1) (EC 4.1.1.65), encoded by ERR2221368.contigs.RAST.CDS.1200. MetaNetX MNXR94266.
- 1-tetradec-7-enoyl-sn-glycerol 3-phosphate + H2O => Glycerol 3-phosphate + H+ + tetradecenoate (n-C14:1) in the cytoplasm. Lysophospholipase L1 (2-acylglycerophosphotidate, n-C14:1) (EC 3.1.1.5), encoded by ERR2221368.contigs.RAST.CDS.413. MetaNetX MNXR69333.
- Glycerol 3-phosphate + Palmitoyl-ACP (n-C16:0ACP) => 1-hexadecanoyl-sn-glycerol 3-phosphate + acyl carrier protein in the cytoplasm. glycerol-3-phosphate acyltransferase (C16:0) (EC 2.3.1.15), encoded by ERR2221368.contigs.RAST.CDS.3624 or (ERR2221368.contigs.RAST.CDS.3704 and ERR2221368.contigs.RAST.CDS.817). MetaNetX MNXR69067.
- 1-hexadecanoyl-sn-glycerol 3-phosphate + Palmitoyl-CoA (n-C16:0CoA) => CoA + 1,2-dihexadecanoyl-sn-glycerol 3-phosphate in the cytoplasm. palmitoyl-1-acylglycerol-3-phosphate O-acyltransferase (EC 2.3.1.51), encoded by ERR2221368.contigs.RAST.CDS.788. MetaNetX MNXR94332.
- CTP + H+ + 1,2-dihexadecanoyl-sn-glycerol 3-phosphate => CDP-1,2-dihexadecanoylglycerol + Diphosphate in the cytoplasm. CDP-diacylglycerol synthetase (n-C16:0) (EC 2.7.7.41), encoded by ERR2221368.contigs.RAST.CDS.2725. MetaNetX MNXR82153.
- CDP-1,2-dihexadecanoylglycerol + H2O => CMP + 2 H+ + 1,2-dihexadecanoyl-sn-glycerol 3-phosphate in the cytoplasm. CDP-Diacylglycerol pyrophostatase (n-C16:0) (EC 3.6.1.26), encoded by ERR2221368.contigs.RAST.CDS.2611. MetaNetX MNXR81885.
- CDP-1,2-dihexadecanoylglycerol + Glycerol 3-phosphate => CMP + H+ + Phosphatidylglycerophosphate (dihexadecanoyl, n-C16:0) in the cytoplasm. Phosphatidylglycerol synthase (n-C16:0) (EC 2.7.8.5), encoded by ERR2221368.contigs.RAST.CDS.4229. MetaNetX MNXR69695.
- H2O + Phosphatidylglycerophosphate (dihexadecanoyl, n-C16:0) => Phosphatidylglycerol (dihexadecanoyl, n-C16:0) + phosphate in the cytoplasm. phosphatidylglycerol phosphate phosphatase (n-C16:0) (EC 3.1.3.27), encoded by ERR2221368.contigs.RAST.CDS.1762 or ERR2221368.contigs.RAST.CDS.1417. MetaNetX MNXR69683.
- CDP-1,2-dihexadecanoylglycerol + L-serine => CMP + H+ + phosphatidylserine (dihexadecanoyl, n-C16:0) in the cytoplasm. Phosphatidylserine syntase (n-C16:0) (EC 2.7.8.8), encoded by ERR2221368.contigs.RAST.CDS.596. MetaNetX MNXR69815.
- H+ + phosphatidylserine (dihexadecanoyl, n-C16:0) => CO2 + phosphatidylethanolamine (dihexadecanoyl, n-C16:0) in the cytoplasm. Phosphatidylserine decarboxylase (n-C16:0) (EC 4.1.1.65), encoded by ERR2221368.contigs.RAST.CDS.1200. MetaNetX MNXR69804.
- 1-hexadecanoyl-sn-glycerol 3-phosphate + Palmitoyl-ACP (n-C16:0ACP) => acyl carrier protein + 1,2-dihexadecanoyl-sn-glycerol 3-phosphate in the cytoplasm. 1-hexadecanoyl-sn-glycerol 3-phosphate O-acyltransferase (n-C16:0) (EC 2.3.1.51), encoded by ERR2221368.contigs.RAST.CDS.788. MetaNetX MNXR81583.
- 1-hexadecanoyl-sn-glycerol 3-phosphate + H2O => Glycerol 3-phosphate + H+ + Hexadecanoate (n-C16:0) in the cytoplasm. Lysophospholipase L1 (2-acylglycerophosphotidate, n-C16:0) (EC 3.1.1.5), encoded by ERR2221368.contigs.RAST.CDS.413. MetaNetX MNXR69334.
- Glycerol 3-phosphate + cis-hexadec-9-enoyl-[acyl-carrier protein] (n-C16:1) => 1-hexadec-9-enoyl-sn-glycerol 3-phosphate + acyl carrier protein in the cytoplasm. glycerol-3-phosphate acyltransferase (C16:1) (EC 2.3.1.15), encoded by ERR2221368.contigs.RAST.CDS.3624 or (ERR2221368.contigs.RAST.CDS.3704 and ERR2221368.contigs.RAST.CDS.817). MetaNetX MNXR82925.
- 1-hexadec-9-enoyl-sn-glycerol 3-phosphate + cis-hexadec-9-enoyl-[acyl-carrier protein] (n-C16:1) => acyl carrier protein + 1,2-dihexadec-9-enoyl-sn-glycerol 3-phosphate in the cytoplasm. 1-hexadec-7-enoyl-sn-glycerol 3-phosphate O-acyltransferase (n-C16:1) (EC 2.3.1.51), encoded by ERR2221368.contigs.RAST.CDS.788. MetaNetX MNXR81585.
- CTP + H+ + 1,2-dihexadec-9-enoyl-sn-glycerol 3-phosphate => CDP-1,2-dihexadec-9-enoylglycerol + Diphosphate in the cytoplasm. CDP-diacylglycerol synthetase (n-C16:1) (EC 2.7.7.41), encoded by ERR2221368.contigs.RAST.CDS.2725. MetaNetX MNXR68652.
- CDP-1,2-dihexadec-9-enoylglycerol + H2O => CMP + 2 H+ + 1,2-dihexadec-9-enoyl-sn-glycerol 3-phosphate in the cytoplasm. CDP-Diacylglycerol pyrophostatase (n-C16:1) (EC 3.6.1.26), encoded by ERR2221368.contigs.RAST.CDS.2611. MetaNetX MNXR68493.
- CDP-1,2-dihexadec-9-enoylglycerol + Glycerol 3-phosphate => CMP + H+ + Phosphatidylglycerophosphate (dihexadec-9-enoyl, n-C16:1) in the cytoplasm. Phosphatidylglycerol synthase (n-C16:1) (EC 2.7.8.5), encoded by ERR2221368.contigs.RAST.CDS.4229. MetaNetX MNXR69697.
- H2O + Phosphatidylglycerophosphate (dihexadec-9-enoyl, n-C16:1) => Phosphatidylglycerol (dihexadec-9-enoyl, n-C16:1) + phosphate in the cytoplasm. phosphatidylglycerol phosphate phosphatase (n-C16:1) (EC 3.1.3.27), encoded by ERR2221368.contigs.RAST.CDS.1762 or ERR2221368.contigs.RAST.CDS.1417. MetaNetX MNXR69685.
- CDP-1,2-dihexadec-9-enoylglycerol + L-serine => CMP + H+ + phosphatidylserine (dihexadec-9-enoyl, n-C16:1) in the cytoplasm. Phosphatidylserine syntase (n-C16:1) (EC 2.7.8.8), encoded by ERR2221368.contigs.RAST.CDS.596. MetaNetX MNXR69816.
- H+ + phosphatidylserine (dihexadec-9-enoyl, n-C16:1) => CO2 + phosphatidylethanolamine (dihexadec-9enoyl, n-C16:1) in the cytoplasm. Phosphatidylserine decarboxylase (n-C16:1) (EC 4.1.1.65), encoded by ERR2221368.contigs.RAST.CDS.1200. MetaNetX MNXR84036.
- 1-hexadec-9-enoyl-sn-glycerol 3-phosphate + H2O => Glycerol 3-phosphate + H+ + Hexadecenoate (n-C16:1) in the cytoplasm. Lysophospholipase L1 (2-acylglycerophosphotidate, n-C16:1) (EC 3.1.1.5), encoded by ERR2221368.contigs.RAST.CDS.413. MetaNetX MNXR80380.
- Glycerol 3-phosphate + Octadecanoyl-ACP (n-C18:0ACP) => 1-octadecanoyl-sn-glycerol 3-phosphate + acyl carrier protein in the cytoplasm. glycerol-3-phosphate acyltransferase (C18:0) (EC 2.3.1.15), encoded by ERR2221368.contigs.RAST.CDS.3624 or (ERR2221368.contigs.RAST.CDS.817 and ERR2221368.contigs.RAST.CDS.3704). MetaNetX MNXR82926.
- 1-octadecanoyl-sn-glycerol 3-phosphate + Stearoyl-CoA (n-C18:0CoA) => CoA + 1,2-dioctadecanoyl-sn-glycerol 3-phosphate in the cytoplasm. stearoyl-1-acylglycerol-3-phosphate O-acyltransferase (EC 2.3.1.51), encoded by ERR2221368.contigs.RAST.CDS.788. MetaNetX MNXR94334.
- CTP + H+ + 1,2-dioctadecanoyl-sn-glycerol 3-phosphate => CDP-1,2-dioctadecanoylglycerol + Diphosphate in the cytoplasm. CDP-diacylglycerol synthetase (n-C18:0) (EC 2.7.7.41), encoded by ERR2221368.contigs.RAST.CDS.2725. MetaNetX MNXR82154.
- CDP-1,2-dioctadecanoylglycerol + H2O => CMP + 2 H+ + 1,2-dioctadecanoyl-sn-glycerol 3-phosphate in the cytoplasm. CDP-Diacylglycerol pyrophostatase (n-C18:0) (EC 3.6.1.26), encoded by ERR2221368.contigs.RAST.CDS.2611. MetaNetX MNXR81886.
- CDP-1,2-dioctadecanoylglycerol + Glycerol 3-phosphate => CMP + H+ + Phosphatidylglycerophosphate (dioctadecanoyl, n-C18:0) in the cytoplasm. Phosphatidylglycerol synthase (n-C18:0) (EC 2.7.8.5), encoded by ERR2221368.contigs.RAST.CDS.4229. MetaNetX MNXR69698.
- H2O + Phosphatidylglycerophosphate (dioctadecanoyl, n-C18:0) => Phosphatidylglycerol (dioctadecanoyl, n-C18:0) + phosphate in the cytoplasm. phosphatidylglycerol phosphate phosphatase (n-C18:0) (EC 3.1.3.27), encoded by ERR2221368.contigs.RAST.CDS.1762 or ERR2221368.contigs.RAST.CDS.1417. MetaNetX MNXR69686.
- CDP-1,2-dioctadecanoylglycerol + L-serine => CMP + H+ + phosphatidylserine (dioctadecanoyl, n-C18:0) in the cytoplasm. Phosphatidylserine syntase (n-C18:0) (EC 2.7.8.8), encoded by ERR2221368.contigs.RAST.CDS.596. MetaNetX MNXR69817.
- H+ + phosphatidylserine (dioctadecanoyl, n-C18:0) => CO2 + phosphatidylethanolamine (dioctadecanoyl, n-C18:0) in the cytoplasm. Phosphatidylserine decarboxylase (n-C18:0) (EC 4.1.1.65), encoded by ERR2221368.contigs.RAST.CDS.1200. MetaNetX MNXR69806.
- 1-octadecanoyl-sn-glycerol 3-phosphate + Octadecanoyl-ACP (n-C18:0ACP) => acyl carrier protein + 1,2-dioctadecanoyl-sn-glycerol 3-phosphate in the cytoplasm. 1-octadecanoyl-sn-glycerol 3-phosphate O-acyltransferase (n-C18:0) (EC 2.3.1.51), encoded by ERR2221368.contigs.RAST.CDS.788. MetaNetX MNXR81586.
- 1-octadecanoyl-sn-glycerol 3-phosphate + H2O => Glycerol 3-phosphate + H+ + octadecanoate (n-C18:0) in the cytoplasm. Lysophospholipase L1 (2-acylglycerophosphotidate, n-C18:0) (EC 3.1.1.5), encoded by ERR2221368.contigs.RAST.CDS.413. MetaNetX MNXR69336.
- Glycerol 3-phosphate + cis-octadec-11-enoyl-[acyl-carrier protein] (n-C18:1) => 1-octadec-11-enoyl-sn-glycerol 3-phosphate + acyl carrier protein in the cytoplasm. glycerol-3-phosphate acyltransferase (C18:1) (EC 2.3.1.15), encoded by ERR2221368.contigs.RAST.CDS.3624 or (ERR2221368.contigs.RAST.CDS.3704 and ERR2221368.contigs.RAST.CDS.817). MetaNetX MNXR82928.
- 1-octadec-11-enoyl-sn-glycerol 3-phosphate + cis-octadec-11-enoyl-[acyl-carrier protein] (n-C18:1) => acyl carrier protein + 1,2-dioctadec-11-enoyl-sn-glycerol 3-phosphate in the cytoplasm. 1-octadec-7-enoyl-sn-glycerol 3-phosphate O-acyltransferase (n-C18:1) (EC 2.3.1.51), encoded by ERR2221368.contigs.RAST.CDS.788. MetaNetX MNXR81588.
- CTP + H+ + 1,2-dioctadec-11-enoyl-sn-glycerol 3-phosphate => CDP-1,2-dioctadec-11-enoylglycerol + Diphosphate in the cytoplasm. CDP-diacylglycerol synthetase (n-C18:1) (EC 2.7.7.41), encoded by ERR2221368.contigs.RAST.CDS.2725. MetaNetX MNXR68654.
- CDP-1,2-dioctadec-11-enoylglycerol + H2O => CMP + 2 H+ + 1,2-dioctadec-11-enoyl-sn-glycerol 3-phosphate in the cytoplasm. CDP-Diacylglycerol pyrophostatase (n-C18:1) (EC 3.6.1.26), encoded by ERR2221368.contigs.RAST.CDS.2611. MetaNetX MNXR68495.
- CDP-1,2-dioctadec-11-enoylglycerol + Glycerol 3-phosphate => CMP + H+ + Phosphatidylglycerophosphate (dioctadec-11-enoyl, n-C18:1) in the cytoplasm. Phosphatidylglycerol synthase (n-C18:1) (EC 2.7.8.5), encoded by ERR2221368.contigs.RAST.CDS.4229. MetaNetX MNXR69699.
- H2O + Phosphatidylglycerophosphate (dioctadec-11-enoyl, n-C18:1) => Phosphatidylglycerol (dioctadec-11-enoyl, n-C18:1) + phosphate in the cytoplasm. phosphatidylglycerol phosphate phosphatase (n-C18:1) (EC 3.1.3.27), encoded by ERR2221368.contigs.RAST.CDS.1762 or ERR2221368.contigs.RAST.CDS.1417. MetaNetX MNXR69687.
- CDP-1,2-dioctadec-11-enoylglycerol + L-serine => CMP + H+ + phosphatidylserine (dioctadec-11-enoyl, n-C18:1) in the cytoplasm. Phosphatidylserine syntase (n-C18:1) (EC 2.7.8.8), encoded by ERR2221368.contigs.RAST.CDS.596. MetaNetX MNXR69818.
- H+ + phosphatidylserine (dioctadec-11-enoyl, n-C18:1) => CO2 + phosphatidylethanolamine (dioctadec-11-enoyl, n-C18:1) in the cytoplasm. Phosphatidylserine decarboxylase (n-C18:1) (EC 4.1.1.65), encoded by ERR2221368.contigs.RAST.CDS.1200. MetaNetX MNXR69807.
- 1-octadec-11-enoyl-sn-glycerol 3-phosphate + H2O => Glycerol 3-phosphate + H+ + octadecenoate (n-C18:1) in the cytoplasm. Lysophospholipase L1 (2-acylglycerophosphotidate, n-C18:1) (EC 3.1.1.5), encoded by ERR2221368.contigs.RAST.CDS.413. MetaNetX MNXR69337.
- fa4coa,Anteiso-C15:0 CoA Anteisopentadecanoyl-CoA + Glycerol 3-phosphate + H+ => 1-anteisopentadecanoyl-sn-glycerol 3-phosphate (12-methyl-tetradecanoyl, anteiso-C15) + CoA in the cytoplasm. anteisopentadecanoyl-glycerol-3-phosphate O-acyltransferase (EC 2.3.1.15), encoded by ERR2221368.contigs.RAST.CDS.3624 or (ERR2221368.contigs.RAST.CDS.817 and ERR2221368.contigs.RAST.CDS.3704). MetaNetX MNXR28666.
- 1-anteisopentadecanoyl-sn-glycerol 3-phosphate (12-methyl-tetradecanoyl, anteiso-C15) + fa4coa,Anteiso-C15:0 CoA Anteisopentadecanoyl-CoA => CoA + H+ + 1,2-dianteisopentadecanoyl-sn-glycerol 3-phosphate (12-methyl-tetradecanoyl, anteiso-C15) in the cytoplasm. anteisopentadecanoyl-1-acylglycerol-3-phosphate O-acyltransferase (EC 2.3.1.51), encoded by ERR2221368.contigs.RAST.CDS.788. MetaNetX MNXR28675.
- CTP + H+ + 1,2-dianteisopentadecanoyl-sn-glycerol 3-phosphate (12-methyl-tetradecanoyl, anteiso-C15) => CDP-1,2-dianteisopentadecanoylglycerol (12-methyl-tetradecanoyl, anteiso-C15) + Diphosphate in the cytoplasm. anteisopentadecanoyl-phosphatidate cytidylyltransferase (EC 2.7.7.41), encoded by ERR2221368.contigs.RAST.CDS.2725. MetaNetX MNXR80505.
- CDP-1,2-dianteisopentadecanoylglycerol (12-methyl-tetradecanoyl, anteiso-C15) + Glycerol 3-phosphate => CMP + H+ + Phosphatidylglycerophosphate (12-methyl-tetradecanoyl, anteiso-C15) in the cytoplasm. anteisopentadecanoyl-CDPdiacylglycerolsn-glycerol-3-phosphate 3-phosphatidyltransferase (EC 2.7.8.5), encoded by ERR2221368.contigs.RAST.CDS.4229. MetaNetX MNXR28720.
- H2O + Phosphatidylglycerophosphate (12-methyl-tetradecanoyl, anteiso-C15) => Phosphatidylglycerol (12-methyl-tetradecanoyl, anteiso-C15) + phosphate in the cytoplasm. anteisopentadecanoyl-Phosphatidylglycerophosphate phosphohydrolase (EC 3.1.3.27), encoded by ERR2221368.contigs.RAST.CDS.1762 or ERR2221368.contigs.RAST.CDS.1417. MetaNetX MNXR28726.
- CDP-1,2-dianteisopentadecanoylglycerol (12-methyl-tetradecanoyl, anteiso-C15) + L-serine => CMP + H+ + Phosphatidylserine (12-methyl-tetradecanoyl, anteiso-C15) in the cytoplasm. anteisopentadecanoyl-CDPdiacylglycerol-serine O-phosphatidyltransferase (EC 2.7.8.8), encoded by ERR2221368.contigs.RAST.CDS.596. MetaNetX MNXR28687.
- H+ + Phosphatidylserine (12-methyl-tetradecanoyl, anteiso-C15) => CO2 + Phosphatidylethanolamine (12-methyl-tetradecanoyl, anteiso-C15) in the cytoplasm. anteisopentadecanoyl-phosphatidylserine decarboxylase (EC 4.1.1.65), encoded by ERR2221368.contigs.RAST.CDS.1200. MetaNetX MNXR28693.
- fa12coa,Anteiso-C17:0 CoA Anteisoheptadecanoyl-CoA + Glycerol 3-phosphate => 1-anteisoheptadecanoyl-sn-glycerol 3-phosphate (14-methyl-hexadecanoyl, anteiso-C17) + CoA in the cytoplasm. anteisoheptadecanoyl-glycerol-3-phosphate O-acyltransferase (EC 2.3.1.15), encoded by ERR2221368.contigs.RAST.CDS.3624 or (ERR2221368.contigs.RAST.CDS.817 and ERR2221368.contigs.RAST.CDS.3704). MetaNetX MNXR28663.

Subsystem: Glycerophospholipid metabolism